# Carubv10027677m.g targets

Organism: Capsella rubella
Source: PlantRegMap
Method: promoter motif matches that lie in conserved elements or pass the FunTFBS conservation filter

Targets with a functional binding site (FunTFBS) (403):
Carubv10000122m.g, Carubv10000388m.g, Carubv10000393m.g, Carubv10000458m.g, Carubv10000481m.g, Carubv10000649m.g, Carubv10000689m.g, Carubv10000739m.g, Carubv10000823m.g, Carubv10000997m.g, Carubv10001004m.g, Carubv10001174m.g, Carubv10001278m.g, Carubv10001579m.g, Carubv10001585m.g, Carubv10001638m.g, Carubv10001715m.g, Carubv10001722m.g, Carubv10002020m.g, Carubv10002136m.g, Carubv10002139m.g, Carubv10002184m.g, Carubv10002232m.g, Carubv10002384m.g, Carubv10002465m.g,
Carubv10002620m.g, Carubv10002643m.g, Carubv10002670m.g, Carubv10002774m.g, Carubv10002828m.g, Carubv10003128m.g, Carubv10003152m.g, Carubv10003162m.g, Carubv10003322m.g, Carubv10003331m.g, Carubv10003383m.g, Carubv10003422m.g, Carubv10003460m.g, Carubv10003476m.g, Carubv10003486m.g, Carubv10003629m.g, Carubv10003644m.g, Carubv10003721m.g, Carubv10003752m.g, Carubv10003832m.g, Carubv10003931m.g, Carubv10004122m.g, Carubv10004238m.g, Carubv10004275m.g, Carubv10004311m.g,
Carubv10004368m.g, Carubv10004553m.g, Carubv10004686m.g, Carubv10004719m.g, Carubv10004937m.g, Carubv10004990m.g, Carubv10005082m.g, Carubv10005088m.g, Carubv10005111m.g, Carubv10005143m.g, Carubv10005241m.g, Carubv10005333m.g, Carubv10005371m.g, Carubv10005423m.g, Carubv10005759m.g, Carubv10005809m.g, Carubv10005862m.g, Carubv10005883m.g, Carubv10005959m.g, Carubv10005980m.g, Carubv10005987m.g, Carubv10006035m.g, Carubv10006037m.g, Carubv10006043m.g, Carubv10006060m.g,
Carubv10006078m.g, Carubv10006185m.g, Carubv10006206m.g, Carubv10006487m.g, Carubv10006606m.g, Carubv10006719m.g, Carubv10006739m.g, Carubv10006830m.g, Carubv10006962m.g, Carubv10007021m.g, Carubv10007148m.g, Carubv10007150m.g, Carubv10007228m.g, Carubv10007329m.g, Carubv10007413m.g, Carubv10007492m.g, Carubv10007680m.g, Carubv10007713m.g, Carubv10007773m.g, Carubv10007838m.g, Carubv10008222m.g, Carubv10008253m.g, Carubv10008303m.g, Carubv10008319m.g, Carubv10008449m.g,
Carubv10008460m.g, Carubv10008711m.g, Carubv10008713m.g, Carubv10008720m.g, Carubv10008748m.g, Carubv10008822m.g, Carubv10008888m.g, Carubv10008914m.g, Carubv10009058m.g, Carubv10009207m.g, Carubv10009211m.g, Carubv10009231m.g, Carubv10009290m.g, Carubv10009340m.g, Carubv10009438m.g, Carubv10009444m.g, Carubv10009515m.g, Carubv10009826m.g, Carubv10009864m.g, Carubv10009928m.g, Carubv10009999m.g, Carubv10010117m.g, Carubv10010408m.g, Carubv10010540m.g, Carubv10010559m.g,
Carubv10010570m.g, Carubv10010588m.g, Carubv10010610m.g, Carubv10010647m.g, Carubv10010913m.g, Carubv10010920m.g, Carubv10011055m.g, Carubv10011065m.g, Carubv10011096m.g, Carubv10011114m.g, Carubv10011124m.g, Carubv10011155m.g, Carubv10011205m.g, Carubv10011251m.g, Carubv10011360m.g, Carubv10011371m.g, Carubv10011417m.g, Carubv10011460m.g, Carubv10011468m.g, Carubv10011666m.g, Carubv10011678m.g, Carubv10011694m.g, Carubv10011722m.g, Carubv10012133m.g, Carubv10012166m.g,
Carubv10012315m.g, Carubv10012330m.g, Carubv10012377m.g, Carubv10012464m.g, Carubv10012498m.g, Carubv10012617m.g, Carubv10012627m.g, Carubv10012722m.g, Carubv10012982m.g, Carubv10013044m.g, Carubv10013091m.g, Carubv10013173m.g, Carubv10013183m.g, Carubv10013211m.g, Carubv10013230m.g, Carubv10013294m.g, Carubv10013377m.g, Carubv10013404m.g, Carubv10013471m.g, Carubv10013641m.g, Carubv10013711m.g, Carubv10013856m.g, Carubv10014015m.g, Carubv10014181m.g, Carubv10014186m.g,
Carubv10014258m.g, Carubv10014356m.g, Carubv10014538m.g, Carubv10014571m.g, Carubv10014847m.g, Carubv10014892m.g, Carubv10014915m.g, Carubv10014923m.g, Carubv10014927m.g, Carubv10014987m.g, Carubv10015088m.g, Carubv10015191m.g, Carubv10015237m.g, Carubv10015321m.g, Carubv10015363m.g, Carubv10015444m.g, Carubv10015544m.g, Carubv10015559m.g, Carubv10015574m.g, Carubv10015646m.g, Carubv10015661m.g, Carubv10015788m.g, Carubv10015828m.g, Carubv10015843m.g, Carubv10015856m.g,
Carubv10015922m.g, Carubv10016049m.g, Carubv10016096m.g, Carubv10016141m.g, Carubv10016186m.g, Carubv10016242m.g, Carubv10016253m.g, Carubv10016315m.g, Carubv10016376m.g, Carubv10016512m.g, Carubv10016571m.g, Carubv10016663m.g, Carubv10016664m.g, Carubv10016691m.g, Carubv10016777m.g, Carubv10016805m.g, Carubv10016806m.g, Carubv10016909m.g, Carubv10017033m.g, Carubv10017132m.g, Carubv10017290m.g, Carubv10017450m.g, Carubv10017469m.g, Carubv10017641m.g, Carubv10017645m.g,
Carubv10017727m.g, Carubv10017731m.g, Carubv10017766m.g, Carubv10017861m.g, Carubv10017941m.g, Carubv10017960m.g, Carubv10017966m.g, Carubv10018087m.g, Carubv10018118m.g, Carubv10018144m.g, Carubv10018275m.g, Carubv10018278m.g, Carubv10018295m.g, Carubv10018334m.g, Carubv10018417m.g, Carubv10018527m.g, Carubv10018531m.g, Carubv10018572m.g, Carubv10018618m.g, Carubv10018752m.g, Carubv10018788m.g, Carubv10018837m.g, Carubv10018869m.g, Carubv10018936m.g, Carubv10018958m.g,
Carubv10018986m.g, Carubv10019038m.g, Carubv10019048m.g, Carubv10019062m.g, Carubv10019135m.g, Carubv10019137m.g, Carubv10019195m.g, Carubv10019213m.g, Carubv10019223m.g, Carubv10019235m.g, Carubv10019253m.g, Carubv10019260m.g, Carubv10019323m.g, Carubv10019364m.g, Carubv10019401m.g, Carubv10019403m.g, Carubv10019441m.g, Carubv10019490m.g, Carubv10019533m.g, Carubv10019642m.g, Carubv10019710m.g, Carubv10019758m.g, Carubv10019948m.g, Carubv10020269m.g, Carubv10020409m.g,
Carubv10020431m.g, Carubv10020518m.g, Carubv10020528m.g, Carubv10020588m.g, Carubv10020655m.g, Carubv10020728m.g, Carubv10020733m.g, Carubv10020853m.g, Carubv10020869m.g, Carubv10020987m.g, Carubv10021058m.g, Carubv10021099m.g, Carubv10021148m.g, Carubv10021262m.g, Carubv10021266m.g, Carubv10021321m.g, Carubv10021386m.g, Carubv10021422m.g, Carubv10021490m.g, Carubv10021491m.g, Carubv10021514m.g, Carubv10021520m.g, Carubv10021569m.g, Carubv10021633m.g, Carubv10021648m.g,
Carubv10021692m.g, Carubv10021893m.g, Carubv10021990m.g, Carubv10022001m.g, Carubv10022005m.g, Carubv10022083m.g, Carubv10022096m.g, Carubv10022183m.g, Carubv10022243m.g, Carubv10022346m.g, Carubv10022410m.g, Carubv10022611m.g, Carubv10022801m.g, Carubv10022827m.g, Carubv10022946m.g, Carubv10022955m.g, Carubv10023022m.g, Carubv10023099m.g, Carubv10023180m.g, Carubv10023204m.g, Carubv10023220m.g, Carubv10023262m.g, Carubv10023311m.g, Carubv10023342m.g, Carubv10023355m.g,
Carubv10023391m.g, Carubv10023433m.g, Carubv10023524m.g, Carubv10023537m.g, Carubv10023546m.g, Carubv10023565m.g, Carubv10023591m.g, Carubv10023594m.g, Carubv10023691m.g, Carubv10023771m.g, Carubv10023903m.g, Carubv10023965m.g, Carubv10024094m.g, Carubv10024250m.g, Carubv10024396m.g, Carubv10024417m.g, Carubv10024628m.g, Carubv10024682m.g, Carubv10024696m.g, Carubv10024711m.g, Carubv10024882m.g, Carubv10024890m.g, Carubv10025047m.g, Carubv10025050m.g, Carubv10025099m.g,
Carubv10025130m.g, Carubv10025139m.g, Carubv10025171m.g, Carubv10025183m.g, Carubv10025207m.g, Carubv10025210m.g, Carubv10025217m.g, Carubv10025418m.g, Carubv10025569m.g, Carubv10025588m.g, Carubv10025652m.g, Carubv10025654m.g, Carubv10025866m.g, Carubv10025883m.g, Carubv10025981m.g, Carubv10026110m.g, Carubv10026122m.g, Carubv10026264m.g, Carubv10026272m.g, Carubv10026281m.g, Carubv10026370m.g, Carubv10026604m.g, Carubv10026711m.g, Carubv10026733m.g, Carubv10026763m.g,
Carubv10026784m.g, Carubv10026815m.g, Carubv10026836m.g, Carubv10026865m.g, Carubv10026960m.g, Carubv10027081m.g, Carubv10027089m.g, Carubv10027179m.g, Carubv10027184m.g, Carubv10027279m.g, Carubv10027344m.g, Carubv10027752m.g, Carubv10027879m.g, Carubv10027930m.g, Carubv10027964m.g, Carubv10028000m.g, Carubv10028008m.g, Carubv10028063m.g, Carubv10028180m.g, Carubv10028215m.g, Carubv10028318m.g, Carubv10028321m.g, Carubv10028340m.g, Carubv10028359m.g, Carubv10028423m.g,
Carubv10028564m.g, Carubv10028571m.g, Carubv10028665m.g

Targets with a motif in a conserved element (1103):
Carubv10003859m.g, Carubv10002427m.g, Carubv10028073m.g, Carubv10010893m.g, Carubv10028629m.g, Carubv10010597m.g, Carubv10012493m.g, Carubv10007833m.g, Carubv10020646m.g, Carubv10006266m.g, Carubv10010418m.g, Carubv10009282m.g, Carubv10017471m.g, Carubv10026047m.g, Carubv10016239m.g, Carubv10025313m.g, Carubv10013231m.g, Carubv10016837m.g, Carubv10006225m.g, Carubv10003970m.g, Carubv10024692m.g, Carubv10017474m.g, Carubv10012213m.g, Carubv10025189m.g, Carubv10020816m.g,
Carubv10022246m.g, Carubv10004237m.g, Carubv10008021m.g, Carubv10004502m.g, Carubv10009581m.g, Carubv10014591m.g, Carubv10020268m.g, Carubv10022292m.g, Carubv10015336m.g, Carubv10014227m.g, Carubv10013913m.g, Carubv10004322m.g, Carubv10005424m.g, Carubv10012492m.g, Carubv10000209m.g, Carubv10015102m.g, Carubv10000968m.g, Carubv10006009m.g, Carubv10012556m.g, Carubv10013262m.g, Carubv10019163m.g, Carubv10015456m.g, Carubv10014777m.g, Carubv10003786m.g, Carubv10024491m.g,
Carubv10021643m.g, Carubv10006575m.g, Carubv10022221m.g, Carubv10024856m.g, Carubv10016858m.g, Carubv10014751m.g, Carubv10020445m.g, Carubv10003267m.g, Carubv10007173m.g, Carubv10006234m.g, Carubv10016700m.g, Carubv10008619m.g, Carubv10011195m.g, Carubv10026808m.g, Carubv10028217m.g, Carubv10024240m.g, Carubv10015965m.g, Carubv10001086m.g, Carubv10022653m.g, Carubv10011025m.g, Carubv10008362m.g, Carubv10027800m.g, Carubv10018827m.g, Carubv10018397m.g, Carubv10002006m.g,
Carubv10012871m.g, Carubv10025942m.g, Carubv10015848m.g, Carubv10012922m.g, Carubv10001292m.g, Carubv10016474m.g, Carubv10011957m.g, Carubv10009329m.g, Carubv10015047m.g, Carubv10001831m.g, Carubv10013163m.g, Carubv10003178m.g, Carubv10007444m.g, Carubv10025530m.g, Carubv10015744m.g, Carubv10014970m.g, Carubv10006710m.g, Carubv10003863m.g, Carubv10025367m.g, Carubv10021593m.g, Carubv10002073m.g, Carubv10019795m.g, Carubv10018110m.g, Carubv10002395m.g, Carubv10015310m.g,
Carubv10025751m.g, Carubv10027573m.g, Carubv10015128m.g, Carubv10003195m.g, Carubv10007249m.g, Carubv10018098m.g, Carubv10011313m.g, Carubv10026798m.g, Carubv10019088m.g, Carubv10028377m.g, Carubv10026064m.g, Carubv10011993m.g, Carubv10024681m.g, Carubv10003172m.g, Carubv10028613m.g, Carubv10023918m.g, Carubv10007636m.g, Carubv10004844m.g, Carubv10028382m.g, Carubv10013765m.g, Carubv10026472m.g, Carubv10013210m.g, Carubv10025655m.g, Carubv10006042m.g, Carubv10015833m.g,
Carubv10020222m.g, Carubv10024838m.g, Carubv10020861m.g, Carubv10005607m.g, Carubv10000923m.g, Carubv10019578m.g, Carubv10000319m.g, Carubv10009454m.g, Carubv10001836m.g, Carubv10013852m.g, Carubv10006775m.g, Carubv10015033m.g, Carubv10004414m.g, Carubv10023999m.g, Carubv10013539m.g, Carubv10013897m.g, Carubv10020327m.g, Carubv10017306m.g, Carubv10012275m.g, Carubv10003430m.g, Carubv10016854m.g, Carubv10028541m.g, Carubv10011035m.g, Carubv10024658m.g, Carubv10020251m.g,
Carubv10009049m.g, Carubv10011256m.g, Carubv10012506m.g, Carubv10015463m.g, Carubv10026165m.g, Carubv10015111m.g, Carubv10006858m.g, Carubv10010297m.g, Carubv10022432m.g, Carubv10022382m.g, Carubv10024760m.g, Carubv10008649m.g, Carubv10017947m.g, Carubv10011206m.g, Carubv10005129m.g, Carubv10011719m.g, Carubv10018921m.g, Carubv10015224m.g, Carubv10008617m.g, Carubv10015407m.g, Carubv10025975m.g, Carubv10006332m.g, Carubv10018671m.g, Carubv10020087m.g, Carubv10012446m.g,
Carubv10004100m.g, Carubv10024707m.g, Carubv10006432m.g, Carubv10000633m.g, Carubv10027704m.g, Carubv10024107m.g, Carubv10006766m.g, Carubv10024579m.g, Carubv10015507m.g, Carubv10009878m.g, Carubv10002570m.g, Carubv10010304m.g, Carubv10019094m.g, Carubv10007291m.g, Carubv10019371m.g, Carubv10015521m.g, Carubv10025510m.g, Carubv10009059m.g, Carubv10012587m.g, Carubv10010331m.g, Carubv10002142m.g, Carubv10027824m.g, Carubv10007691m.g, Carubv10013247m.g, Carubv10013894m.g,
Carubv10012364m.g, Carubv10027986m.g, Carubv10012836m.g, Carubv10009796m.g, Carubv10000039m.g, Carubv10011574m.g, Carubv10015450m.g, Carubv10008318m.g, Carubv10016082m.g, Carubv10011875m.g, Carubv10023439m.g, Carubv10024041m.g, Carubv10019855m.g, Carubv10017705m.g, Carubv10018870m.g, Carubv10006473m.g, Carubv10007508m.g, Carubv10008117m.g, Carubv10003346m.g, Carubv10026100m.g, Carubv10024484m.g, Carubv10012387m.g, Carubv10000116m.g, Carubv10025223m.g, Carubv10027312m.g,
Carubv10017620m.g, Carubv10006971m.g, Carubv10018930m.g, Carubv10010045m.g, Carubv10019928m.g, Carubv10026540m.g, Carubv10000475m.g, Carubv10028029m.g, Carubv10024765m.g, Carubv10026939m.g, Carubv10026332m.g, Carubv10012011m.g, Carubv10006974m.g, Carubv10005453m.g, Carubv10007486m.g, Carubv10025423m.g, Carubv10012904m.g, Carubv10009235m.g, Carubv10002260m.g, Carubv10009971m.g, Carubv10026036m.g, Carubv10005838m.g, Carubv10016005m.g, Carubv10012660m.g, Carubv10010351m.g,
Carubv10020964m.g, Carubv10009124m.g, Carubv10027314m.g, Carubv10003609m.g, Carubv10027758m.g, Carubv10016280m.g, Carubv10001819m.g, Carubv10000242m.g, Carubv10017805m.g, Carubv10004127m.g, Carubv10002913m.g, Carubv10025273m.g, Carubv10028458m.g, Carubv10010364m.g, Carubv10022126m.g, Carubv10025841m.g, Carubv10025853m.g, Carubv10015606m.g, Carubv10017433m.g, Carubv10011125m.g, Carubv10028477m.g, Carubv10006900m.g, Carubv10010564m.g, Carubv10001794m.g, Carubv10025695m.g,
Carubv10023317m.g, Carubv10015749m.g, Carubv10012602m.g, Carubv10023315m.g, Carubv10008936m.g, Carubv10012343m.g, Carubv10026884m.g, Carubv10011999m.g, Carubv10025303m.g, Carubv10007766m.g, Carubv10026974m.g, Carubv10005992m.g, Carubv10026838m.g, Carubv10020093m.g, Carubv10020890m.g, Carubv10014334m.g, Carubv10016059m.g, Carubv10003151m.g, Carubv10011995m.g, Carubv10025262m.g, Carubv10006027m.g, Carubv10012010m.g, Carubv10023551m.g, Carubv10014477m.g, Carubv10003991m.g,
Carubv10024752m.g, Carubv10027202m.g, Carubv10002053m.g, Carubv10000684m.g, Carubv10000563m.g, Carubv10006588m.g, Carubv10009346m.g, Carubv10002165m.g, Carubv10015636m.g, Carubv10016013m.g, Carubv10016097m.g, Carubv10008233m.g, Carubv10000087m.g, Carubv10013082m.g, Carubv10016941m.g, Carubv10018754m.g, Carubv10024274m.g, Carubv10026211m.g, Carubv10022647m.g, Carubv10009998m.g, Carubv10005526m.g, Carubv10012611m.g, Carubv10023133m.g, Carubv10010349m.g, Carubv10000905m.g,
Carubv10024442m.g, Carubv10012856m.g, Carubv10018151m.g, Carubv10018888m.g, Carubv10027640m.g, Carubv10015403m.g, Carubv10001600m.g, Carubv10012395m.g, Carubv10004473m.g, Carubv10023015m.g, Carubv10025932m.g, Carubv10021149m.g, Carubv10006908m.g, Carubv10003807m.g, Carubv10007905m.g, Carubv10025599m.g, Carubv10027219m.g, Carubv10014954m.g, Carubv10000311m.g, Carubv10028646m.g, Carubv10024892m.g, Carubv10018601m.g, Carubv10025581m.g, Carubv10010389m.g, Carubv10014219m.g,
Carubv10013182m.g, Carubv10002362m.g, Carubv10001231m.g, Carubv10020483m.g, Carubv10016260m.g, Carubv10015217m.g, Carubv10002793m.g, Carubv10016093m.g, Carubv10026025m.g, Carubv10001475m.g, Carubv10022910m.g, Carubv10026302m.g, Carubv10021987m.g, Carubv10022579m.g, Carubv10011947m.g, Carubv10005910m.g, Carubv10002621m.g, Carubv10011939m.g, Carubv10025989m.g, Carubv10018159m.g, Carubv10015790m.g, Carubv10003695m.g, Carubv10028143m.g, Carubv10001640m.g, Carubv10026831m.g,
Carubv10024204m.g, Carubv10007121m.g, Carubv10006392m.g, Carubv10012598m.g, Carubv10028330m.g, Carubv10019618m.g, Carubv10004564m.g, Carubv10019247m.g, Carubv10012916m.g, Carubv10008456m.g, Carubv10018794m.g, Carubv10025696m.g, Carubv10014274m.g, Carubv10008775m.g, Carubv10010811m.g, Carubv10018685m.g, Carubv10020436m.g, Carubv10011860m.g, Carubv10025478m.g, Carubv10019636m.g, Carubv10022979m.g, Carubv10028392m.g, Carubv10005133m.g, Carubv10019783m.g, Carubv10015330m.g,
Carubv10005706m.g, Carubv10020830m.g, Carubv10012349m.g, Carubv10002917m.g, Carubv10024220m.g, Carubv10005068m.g, Carubv10019591m.g, Carubv10006836m.g, Carubv10003979m.g, Carubv10003879m.g, Carubv10001967m.g, Carubv10011056m.g, Carubv10011816m.g, Carubv10025602m.g, Carubv10014325m.g, Carubv10017530m.g, Carubv10003155m.g, Carubv10028289m.g, Carubv10024101m.g, Carubv10018486m.g, Carubv10003326m.g, Carubv10004519m.g, Carubv10016145m.g, Carubv10012022m.g, Carubv10013969m.g,
Carubv10021888m.g, Carubv10005087m.g, Carubv10022545m.g, Carubv10024293m.g, Carubv10015855m.g, Carubv10002075m.g, Carubv10017007m.g, Carubv10002579m.g, Carubv10017095m.g, Carubv10019245m.g, Carubv10016589m.g, Carubv10011870m.g, Carubv10014820m.g, Carubv10028225m.g, Carubv10025880m.g, Carubv10003654m.g, Carubv10025452m.g, Carubv10012642m.g, Carubv10025494m.g, Carubv10017082m.g, Carubv10002462m.g, Carubv10005772m.g, Carubv10000362m.g, Carubv10022613m.g, Carubv10004549m.g,
Carubv10018034m.g, Carubv10010950m.g, Carubv10027657m.g, Carubv10021388m.g, Carubv10002543m.g, Carubv10001382m.g, Carubv10003169m.g, Carubv10010188m.g, Carubv10022548m.g, Carubv10008376m.g, Carubv10007703m.g, Carubv10008692m.g, Carubv10010073m.g, Carubv10016535m.g, Carubv10002983m.g, Carubv10001758m.g, Carubv10025576m.g, Carubv10000977m.g, Carubv10015280m.g, Carubv10014499m.g, Carubv10008024m.g, Carubv10014981m.g, Carubv10025092m.g, Carubv10016192m.g, Carubv10005475m.g,
Carubv10022685m.g, Carubv10009746m.g, Carubv10006887m.g, Carubv10025278m.g, Carubv10012223m.g, Carubv10022168m.g, Carubv10026543m.g, Carubv10003498m.g, Carubv10012558m.g, Carubv10017555m.g, Carubv10014729m.g, Carubv10017729m.g, Carubv10013156m.g, Carubv10018688m.g, Carubv10012625m.g, Carubv10024114m.g, Carubv10028649m.g, Carubv10026564m.g, Carubv10013704m.g, Carubv10027353m.g, Carubv10007502m.g, Carubv10010380m.g, Carubv10026270m.g, Carubv10006348m.g, Carubv10012466m.g,
Carubv10011895m.g, Carubv10018699m.g, Carubv10018843m.g, Carubv10009904m.g, Carubv10028282m.g, Carubv10023588m.g, Carubv10022575m.g, Carubv10014759m.g, Carubv10012520m.g, Carubv10024915m.g, Carubv10001448m.g, Carubv10012327m.g, Carubv10023923m.g, Carubv10026509m.g, Carubv10026978m.g, Carubv10012687m.g, Carubv10016682m.g, Carubv10027621m.g, Carubv10011098m.g, Carubv10000687m.g, Carubv10015630m.g, Carubv10010178m.g, Carubv10005293m.g, Carubv10018719m.g, Carubv10016018m.g,
Carubv10009810m.g, Carubv10020419m.g, Carubv10017659m.g, Carubv10016072m.g, Carubv10026681m.g, Carubv10004713m.g, Carubv10006130m.g, Carubv10025754m.g, Carubv10008965m.g, Carubv10026671m.g, Carubv10005672m.g, Carubv10021768m.g, Carubv10025080m.g, Carubv10010421m.g, Carubv10025840m.g, Carubv10026124m.g, Carubv10018679m.g, Carubv10009377m.g, Carubv10020891m.g, Carubv10014658m.g, Carubv10004871m.g, Carubv10001214m.g, Carubv10019117m.g, Carubv10021727m.g, Carubv10014007m.g,
Carubv10020793m.g, Carubv10024783m.g, Carubv10004979m.g, Carubv10006481m.g, Carubv10028664m.g, Carubv10008677m.g, Carubv10013674m.g, Carubv10014628m.g, Carubv10018806m.g, Carubv10009762m.g, Carubv10002124m.g, Carubv10009480m.g, Carubv10006213m.g, Carubv10018596m.g, Carubv10009723m.g, Carubv10000936m.g, Carubv10024898m.g, Carubv10005928m.g, Carubv10019902m.g, Carubv10010339m.g, Carubv10010138m.g, Carubv10015756m.g, Carubv10002946m.g, Carubv10026096m.g, Carubv10002440m.g,
Carubv10017755m.g, Carubv10008088m.g, Carubv10000175m.g, Carubv10019357m.g, Carubv10006072m.g, Carubv10012057m.g, Carubv10017109m.g, Carubv10001101m.g, Carubv10004830m.g, Carubv10001762m.g, Carubv10005665m.g, Carubv10018436m.g, Carubv10025236m.g, Carubv10014277m.g, Carubv10015257m.g, Carubv10014187m.g, Carubv10012140m.g, Carubv10006619m.g, Carubv10007410m.g, Carubv10012232m.g, Carubv10004636m.g, Carubv10025417m.g, Carubv10021954m.g, Carubv10025734m.g, Carubv10011926m.g,
Carubv10000978m.g, Carubv10001963m.g, Carubv10028295m.g, Carubv10025724m.g, Carubv10019674m.g, Carubv10018887m.g, Carubv10001771m.g, Carubv10006639m.g, Carubv10023047m.g, Carubv10012145m.g, Carubv10009799m.g, Carubv10019936m.g, Carubv10024018m.g, Carubv10005210m.g, Carubv10011014m.g, Carubv10012538m.g, Carubv10013804m.g, Carubv10027980m.g, Carubv10006627m.g, Carubv10027585m.g, Carubv10020713m.g, Carubv10005949m.g, Carubv10027720m.g, Carubv10018438m.g, Carubv10018503m.g,
Carubv10027943m.g, Carubv10013421m.g, Carubv10021625m.g, Carubv10024523m.g, Carubv10007398m.g, Carubv10000876m.g, Carubv10017920m.g, Carubv10019654m.g, Carubv10006215m.g, Carubv10008283m.g, Carubv10016258m.g, Carubv10015333m.g, Carubv10023864m.g, Carubv10014328m.g, Carubv10000120m.g, Carubv10008388m.g, Carubv10020072m.g, Carubv10001721m.g, Carubv10013233m.g, Carubv10002423m.g, Carubv10020105m.g, Carubv10005278m.g, Carubv10020682m.g, Carubv10008238m.g, Carubv10027633m.g,
Carubv10007097m.g, Carubv10027834m.g, Carubv10013089m.g, Carubv10003653m.g, Carubv10014457m.g, Carubv10009418m.g, Carubv10002863m.g, Carubv10027252m.g, Carubv10027161m.g, Carubv10002166m.g, Carubv10014664m.g, Carubv10013783m.g, Carubv10004112m.g, Carubv10016030m.g, Carubv10026306m.g, Carubv10006023m.g, Carubv10020628m.g, Carubv10019352m.g, Carubv10021037m.g, Carubv10011781m.g, Carubv10023683m.g, Carubv10003514m.g, Carubv10015998m.g, Carubv10005420m.g, Carubv10006668m.g,
Carubv10000778m.g, Carubv10014236m.g, Carubv10007717m.g, Carubv10026261m.g, Carubv10003293m.g, Carubv10028077m.g, Carubv10028535m.g, Carubv10028484m.g, Carubv10013599m.g, Carubv10009217m.g, Carubv10006662m.g, Carubv10018451m.g, Carubv10027021m.g, Carubv10001809m.g, Carubv10003153m.g, Carubv10024202m.g, Carubv10015528m.g, Carubv10014920m.g, Carubv10013192m.g, Carubv10019267m.g, Carubv10022652m.g, Carubv10013274m.g, Carubv10021823m.g, Carubv10015571m.g, Carubv10015149m.g,
Carubv10023522m.g, Carubv10017508m.g, Carubv10022180m.g, Carubv10013899m.g, Carubv10021410m.g, Carubv10018899m.g, Carubv10022503m.g, Carubv10007200m.g, Carubv10003758m.g, Carubv10013259m.g, Carubv10001346m.g, Carubv10009341m.g, Carubv10022381m.g, Carubv10017747m.g, Carubv10016753m.g, Carubv10009057m.g, Carubv10014716m.g, Carubv10016832m.g, Carubv10002735m.g, Carubv10022225m.g, Carubv10015013m.g, Carubv10018174m.g, Carubv10014418m.g, Carubv10024379m.g, Carubv10006371m.g,
Carubv10005810m.g, Carubv10006625m.g, Carubv10014023m.g, Carubv10011954m.g, Carubv10019728m.g, Carubv10011039m.g, Carubv10003213m.g, Carubv10028453m.g, Carubv10027896m.g, Carubv10014157m.g, Carubv10001583m.g, Carubv10028506m.g, Carubv10021246m.g, Carubv10000404m.g, Carubv10013744m.g, Carubv10025743m.g, Carubv10001080m.g, Carubv10012470m.g, Carubv10015703m.g, Carubv10003501m.g, Carubv10001530m.g, Carubv10004433m.g, Carubv10006353m.g, Carubv10010059m.g, Carubv10006714m.g,
Carubv10015134m.g, Carubv10005667m.g, Carubv10009251m.g, Carubv10018245m.g, Carubv10003429m.g, Carubv10021956m.g, Carubv10013376m.g, Carubv10014123m.g, Carubv10002162m.g, Carubv10011435m.g, Carubv10012083m.g, Carubv10027507m.g, Carubv10003173m.g, Carubv10024687m.g, Carubv10016975m.g, Carubv10012564m.g, Carubv10003912m.g, Carubv10020606m.g, Carubv10011477m.g, Carubv10005638m.g, Carubv10002482m.g, Carubv10001437m.g, Carubv10020656m.g, Carubv10002852m.g, Carubv10023410m.g,
Carubv10024060m.g, Carubv10002604m.g, Carubv10015068m.g, Carubv10027890m.g, Carubv10004196m.g, Carubv10004610m.g, Carubv10015897m.g, Carubv10025200m.g, Carubv10025485m.g, Carubv10010412m.g, Carubv10018785m.g, Carubv10017542m.g, Carubv10011849m.g, Carubv10011609m.g, Carubv10023901m.g, Carubv10001014m.g, Carubv10002381m.g, Carubv10009163m.g, Carubv10004284m.g, Carubv10004700m.g, Carubv10011252m.g, Carubv10014589m.g, Carubv10006443m.g, Carubv10009977m.g, Carubv10011615m.g,
Carubv10001096m.g, Carubv10027942m.g, Carubv10023336m.g, Carubv10011799m.g, Carubv10012679m.g, Carubv10021264m.g, Carubv10022420m.g, Carubv10017440m.g, Carubv10025643m.g, Carubv10023316m.g, Carubv10014943m.g, Carubv10019312m.g, Carubv10012111m.g, Carubv10011657m.g, Carubv10011052m.g, Carubv10018200m.g, Carubv10018492m.g, Carubv10016706m.g, Carubv10003404m.g, Carubv10010213m.g, Carubv10003763m.g, Carubv10017476m.g, Carubv10018575m.g, Carubv10009249m.g, Carubv10015256m.g,
Carubv10009666m.g, Carubv10019186m.g, Carubv10000879m.g, Carubv10015710m.g, Carubv10012929m.g, Carubv10012447m.g, Carubv10021841m.g, Carubv10010681m.g, Carubv10000088m.g, Carubv10014233m.g, Carubv10024876m.g, Carubv10005552m.g, Carubv10028272m.g, Carubv10006416m.g, Carubv10003943m.g, Carubv10015429m.g, Carubv10020945m.g, Carubv10015115m.g, Carubv10012007m.g, Carubv10025925m.g, Carubv10011121m.g, Carubv10003499m.g, Carubv10020138m.g, Carubv10011901m.g, Carubv10008821m.g,
Carubv10013169m.g, Carubv10023125m.g, Carubv10018036m.g, Carubv10009946m.g, Carubv10023426m.g, Carubv10003765m.g, Carubv10021561m.g, Carubv10015808m.g, Carubv10024961m.g, Carubv10006658m.g, Carubv10011874m.g, Carubv10028203m.g, Carubv10008285m.g, Carubv10003230m.g, Carubv10003835m.g, Carubv10016991m.g, Carubv10026030m.g, Carubv10003748m.g, Carubv10000232m.g, Carubv10020287m.g, Carubv10023206m.g, Carubv10016731m.g, Carubv10003540m.g, Carubv10016632m.g, Carubv10025225m.g,
Carubv10028138m.g, Carubv10002574m.g, Carubv10012008m.g, Carubv10000593m.g, Carubv10002751m.g, Carubv10013780m.g, Carubv10015136m.g, Carubv10014883m.g, Carubv10025350m.g, Carubv10000221m.g, Carubv10015320m.g, Carubv10026700m.g, Carubv10028354m.g, Carubv10001965m.g, Carubv10028249m.g, Carubv10016661m.g, Carubv10023671m.g, Carubv10002860m.g, Carubv10008948m.g, Carubv10022767m.g, Carubv10000057m.g, Carubv10009885m.g, Carubv10004034m.g, Carubv10006960m.g, Carubv10026992m.g,
Carubv10010006m.g, Carubv10026172m.g, Carubv10008247m.g, Carubv10015842m.g, Carubv10001870m.g, Carubv10012263m.g, Carubv10018866m.g, Carubv10018269m.g, Carubv10028379m.g, Carubv10010595m.g, Carubv10021981m.g, Carubv10017360m.g, Carubv10000310m.g, Carubv10008794m.g, Carubv10007207m.g, Carubv10022498m.g, Carubv10002469m.g, Carubv10015745m.g, Carubv10011482m.g, Carubv10004388m.g, Carubv10024686m.g, Carubv10007715m.g, Carubv10011423m.g, Carubv10016818m.g, Carubv10021435m.g,
Carubv10027923m.g, Carubv10006905m.g, Carubv10014516m.g, Carubv10027547m.g, Carubv10017228m.g, Carubv10001620m.g, Carubv10020402m.g, Carubv10015738m.g, Carubv10010366m.g, Carubv10005386m.g, Carubv10021938m.g, Carubv10001591m.g, Carubv10007072m.g, Carubv10014393m.g, Carubv10014076m.g, Carubv10006191m.g, Carubv10014932m.g, Carubv10021734m.g, Carubv10028025m.g, Carubv10021515m.g, Carubv10025482m.g, Carubv10008861m.g, Carubv10028313m.g, Carubv10018185m.g, Carubv10007365m.g,
Carubv10002932m.g, Carubv10008771m.g, Carubv10014025m.g, Carubv10016720m.g, Carubv10025220m.g, Carubv10002304m.g, Carubv10026153m.g, Carubv10007306m.g, Carubv10005469m.g, Carubv10012664m.g, Carubv10011044m.g, Carubv10022362m.g, Carubv10007663m.g, Carubv10020982m.g, Carubv10015283m.g, Carubv10019833m.g, Carubv10022219m.g, Carubv10000554m.g, Carubv10006853m.g, Carubv10016177m.g, Carubv10011779m.g, Carubv10001538m.g, Carubv10004175m.g, Carubv10017720m.g, Carubv10016536m.g,
Carubv10025307m.g, Carubv10027703m.g, Carubv10007505m.g, Carubv10024709m.g, Carubv10009791m.g, Carubv10018597m.g, Carubv10012312m.g, Carubv10023978m.g, Carubv10006062m.g, Carubv10027243m.g, Carubv10008507m.g, Carubv10019957m.g, Carubv10017593m.g, Carubv10006426m.g, Carubv10022328m.g, Carubv10024199m.g, Carubv10024820m.g, Carubv10002401m.g, Carubv10010850m.g, Carubv10007468m.g, Carubv10005633m.g, Carubv10023386m.g, Carubv10017181m.g, Carubv10002217m.g, Carubv10015199m.g,
Carubv10016479m.g, Carubv10015056m.g, Carubv10023003m.g, Carubv10014561m.g, Carubv10009122m.g, Carubv10017126m.g, Carubv10001647m.g, Carubv10022660m.g, Carubv10015501m.g, Carubv10025464m.g, Carubv10006645m.g, Carubv10003804m.g, Carubv10006207m.g, Carubv10000376m.g, Carubv10025461m.g, Carubv10002626m.g, Carubv10024016m.g, Carubv10009869m.g, Carubv10001820m.g, Carubv10019246m.g, Carubv10014909m.g, Carubv10025790m.g, Carubv10017573m.g, Carubv10004007m.g, Carubv10009806m.g,
Carubv10021293m.g, Carubv10021932m.g, Carubv10013035m.g, Carubv10006376m.g, Carubv10018234m.g, Carubv10021279m.g, Carubv10024155m.g, Carubv10007089m.g, Carubv10003049m.g, Carubv10028385m.g, Carubv10006197m.g, Carubv10007569m.g, Carubv10011408m.g, Carubv10000854m.g, Carubv10003397m.g, Carubv10014951m.g, Carubv10022059m.g, Carubv10023796m.g, Carubv10020354m.g, Carubv10017425m.g, Carubv10015081m.g, Carubv10014913m.g, Carubv10000940m.g, Carubv10013220m.g, Carubv10018670m.g,
Carubv10002138m.g, Carubv10026249m.g, Carubv10014193m.g, Carubv10010948m.g, Carubv10024325m.g, Carubv10018248m.g, Carubv10016444m.g, Carubv10014320m.g, Carubv10010937m.g, Carubv10004154m.g, Carubv10001539m.g, Carubv10013329m.g, Carubv10013527m.g, Carubv10005875m.g, Carubv10015152m.g, Carubv10016327m.g, Carubv10007837m.g, Carubv10019476m.g, Carubv10006601m.g, Carubv10025161m.g, Carubv10004232m.g, Carubv10009327m.g, Carubv10009216m.g, Carubv10021238m.g, Carubv10016091m.g,
Carubv10003876m.g, Carubv10020012m.g, Carubv10010081m.g, Carubv10005586m.g, Carubv10018919m.g, Carubv10019193m.g, Carubv10005132m.g, Carubv10016655m.g, Carubv10021416m.g, Carubv10006351m.g, Carubv10017902m.g, Carubv10016361m.g, Carubv10019538m.g, Carubv10009372m.g, Carubv10011418m.g, Carubv10008001m.g, Carubv10018002m.g, Carubv10015721m.g, Carubv10027555m.g, Carubv10001124m.g, Carubv10011796m.g, Carubv10016067m.g, Carubv10022887m.g, Carubv10012280m.g, Carubv10011986m.g,
Carubv10019080m.g, Carubv10009429m.g, Carubv10011298m.g
